Pyrimidine biosynthesis in Candidatus Thorarchaeota archaeon bin27

Genome GCA_020348985.1 (Asgardarchaeota); 9 of 10 orthologous groups present.

- PyrB, Asparta (COG0540; Hte carbamoyltransferase, catalytic subunit): JSW61_08945 (UCE09101.1, 304 aa)
- AllB, Dihydroorotase (COG0044; EC 3.5.2.3): JSW61_01560 (UCE10642.1, 469 aa), JSW61_05925 (UCE11467.1, 463 aa), JSW61_06915 (UCE11656.1, 436 aa)
- PyrD, Dihydroorotate dehydrogenase (COG0167; EC 1.3.5.2): JSW61_05905 (UCE11463.1, 402 aa), JSW61_08790 (UCE11912.1, 270 aa)
- PyrE, Orotate phosphoribosyltransferase (COG0461; EC 2.4.2.10): JSW61_02655 (UCE10846.1, 234 aa)
- PyrF, Orotidine-5'-phosphate decarboxylase (COG0284; EC 4.1.1.23): JSW61_14765 (UCE10211.1, 264 aa)
- Adk, Adenylate kinase (COG0563; EC 2.7.4.3): JSW61_13390 (UCE09946.1, 168 aa)
- PyrH, Uridylate kinase (COG0528; EC 2.7.4.22): JSW61_09220 (UCE09151.1, 228 aa)
- Ndk, Nucleoside diphosphate kinase (COG0105; EC 2.7.4.6): JSW61_13725 (UCE10010.1, 220 aa)
- PyrG, CTP synthase (UTP-ammonia lyase) (COG0504; EC 6.3.4.2): JSW61_00200 (UCE11850.1, 567 aa)
Not found in this genome: PyrC (COG0418)
